# Protein homeostasis > ubiquitin-proteasome system > ubiquitin-fold protein conjugation > ubiquitin conjugation (ubiquitylation) > ubiquitin-ligase E3 activities > RING-domain E3 ligase activities > RING-H2-class ligase activities

Organism: Oryza sativa ssp. japonica
Source: MapMan bin assignment (PLAZA 5.0)

Protein homeostasis > ubiquitin-proteasome system > ubiquitin-fold protein conjugation > ubiquitin conjugation (ubiquitylation) > ubiquitin-ligase E3 activities > RING-domain E3 ligase activities > RING-H2-class ligase activities > ATL-subclass ligase (68):
LOC107276747, LOC107276748, LOC107276749, LOC107276750, LOC107276751, LOC107276761, LOC107277512, LOC107277525, LOC107277552, LOC107277709, LOC107277733, LOC107277787, LOC107277990, LOC107278261, LOC107278393, LOC107280375, LOC112937866, LOC4325138, LOC4325570, LOC4325572, LOC4328879, LOC4329673, LOC4329685, LOC4329732, LOC4330304,
LOC4330352, LOC4330383, LOC4330698, LOC4330702, LOC4330793, LOC4330972, LOC4331167, LOC4331632, LOC4331886, LOC4335822, LOC4335997, LOC4336823, LOC4338535, LOC4339820, LOC4340250, LOC4340377, LOC4340502, LOC4340574, LOC4340585, LOC4341212, LOC4341217, LOC4341939, LOC4342082, LOC4343224, LOC4345705,
LOC4345870, LOC4346254, LOC4346916, LOC4347741, LOC4349274, LOC4349479, LOC4350904, LOC4352120, LOC9266419, LOC9266473, LOC9266696, LOC9268438, LOC9269620, LOC9269942, LOC9270717, LOC9270933, LOC9271312, Os01g0213100

Protein homeostasis > ubiquitin-proteasome system > ubiquitin-fold protein conjugation > ubiquitin conjugation (ubiquitylation) > ubiquitin-ligase E3 activities > RING-domain E3 ligase activities > RING-H2-class ligase activities > BTL-subclass ligase (12):
LOC4337586, LOC4348952, LOC4326393, LOC4334547, LOC4339152, LOC4332701, LOC4327967, LOC4332849, LOC4339830, LOC107275252, LOC4332393, LOC4351343

Protein homeostasis > ubiquitin-proteasome system > ubiquitin-fold protein conjugation > ubiquitin conjugation (ubiquitylation) > ubiquitin-ligase E3 activities > RING-domain E3 ligase activities > RING-H2-class ligase activities > CTL-subclass ligase (17):
LOC4324061, LOC4326322, LOC4328312, LOC4331787, LOC4335112, LOC4336715, LOC4336897, LOC4339524, LOC4339622, LOC4339966, LOC4341936, LOC4346240, LOC4347629, LOC4347692, LOC9266655, LOC9269271, LOC9272591

Protein homeostasis > ubiquitin-proteasome system > ubiquitin-fold protein conjugation > ubiquitin conjugation (ubiquitylation) > ubiquitin-ligase E3 activities > RING-domain E3 ligase activities > RING-H2-class ligase activities > ubiquitin protein ligase (BRIZ) (2):
- LOC4328521 (BRCA1-associated protein)
- LOC4337211 (BRAP2 RING ZnF UBP domain-containing protein 1)

Protein homeostasis > ubiquitin-proteasome system > ubiquitin-fold protein conjugation > ubiquitin conjugation (ubiquitylation) > ubiquitin-ligase E3 activities > RING-domain E3 ligase activities > RING-H2-class ligase activities > ubiquitin protein ligase (RIN) (1):
LOC4343241

Protein homeostasis > ubiquitin-proteasome system > ubiquitin-fold protein conjugation > ubiquitin conjugation (ubiquitylation) > ubiquitin-ligase E3 activities > RING-domain E3 ligase activities > RING-H2-class ligase activities > ubiquitin protein ligase (RFI2) (4):
- LOC4347544 (uncharacterized LOC4347544)
- LOC4337844 (E3 ubiquitin-protein ligase IPI1-like)
- LOC4326477 (E3 ubiquitin-protein ligase IPI1-like)
- LOC4346180 (E3 ubiquitin-protein ligase IPI1-like)

Protein homeostasis > ubiquitin-proteasome system > ubiquitin-fold protein conjugation > ubiquitin conjugation (ubiquitylation) > ubiquitin-ligase E3 activities > RING-domain E3 ligase activities > RING-H2-class ligase activities > ubiquitin protein ligase (RIE1) (7):
- LOC4330296 (E3 ubiquitin-protein ligase At1g12760)
- LOC4323873 (E3 ubiquitin-protein ligase At1g12760)
- LOC4330653 (E3 ubiquitin protein ligase RIE1)
- LOC4337973 (E3 ubiquitin-protein ligase At1g63170)
- LOC4346724 (E3 ubiquitin-protein ligase At1g63170)
- LOC4336703 (E3 ubiquitin-protein ligase At1g12760-like)
- LOC4343169 (E3 ubiquitin-protein ligase At1g12760)

Protein homeostasis > ubiquitin-proteasome system > ubiquitin-fold protein conjugation > ubiquitin conjugation (ubiquitylation) > ubiquitin-ligase E3 activities > RING-domain E3 ligase activities > RING-H2-class ligase activities > ubiquitin protein ligase (BRH) (2):
LOC4336757 LOC4330324

Identifier: 19.2.2.1.4.3.3
Parent bin: Protein homeostasis > ubiquitin-proteasome system > ubiquitin-fold protein conjugation > ubiquitin conjugation (ubiquitylation) > ubiquitin-ligase E3 activities > RING-domain E3 ligase activities
Child terms with annotated genes: Protein homeostasis > ubiquitin-proteasome system > ubiquitin-fold protein conjugation > ubiquitin conjugation (ubiquitylation) > ubiquitin-ligase E3 activities > RING-domain E3 ligase activities > RING-H2-class ligase activities > ATL-subclass ligase (68); Protein homeostasis > ubiquitin-proteasome system > ubiquitin-fold protein conjugation > ubiquitin conjugation (ubiquitylation) > ubiquitin-ligase E3 activities > RING-domain E3 ligase activities > RING-H2-class ligase activities > BTL-subclass ligase (12); Protein homeostasis > ubiquitin-proteasome system > ubiquitin-fold protein conjugation > ubiquitin conjugation (ubiquitylation) > ubiquitin-ligase E3 activities > RING-domain E3 ligase activities > RING-H2-class ligase activities > CTL-subclass ligase (17); Protein homeostasis > ubiquitin-proteasome system > ubiquitin-fold protein conjugation > ubiquitin conjugation (ubiquitylation) > ubiquitin-ligase E3 activities > RING-domain E3 ligase activities > RING-H2-class ligase activities > ubiquitin protein ligase (BRIZ) (2); Protein homeostasis > ubiquitin-proteasome system > ubiquitin-fold protein conjugation > ubiquitin conjugation (ubiquitylation) > ubiquitin-ligase E3 activities > RING-domain E3 ligase activities > RING-H2-class ligase activities > ubiquitin protein ligase (RIN) (1); Protein homeostasis > ubiquitin-proteasome system > ubiquitin-fold protein conjugation > ubiquitin conjugation (ubiquitylation) > ubiquitin-ligase E3 activities > RING-domain E3 ligase activities > RING-H2-class ligase activities > ubiquitin protein ligase (RFI2) (4); Protein homeostasis > ubiquitin-proteasome system > ubiquitin-fold protein conjugation > ubiquitin conjugation (ubiquitylation) > ubiquitin-ligase E3 activities > RING-domain E3 ligase activities > RING-H2-class ligase activities > ubiquitin protein ligase (RIE1) (7); Protein homeostasis > ubiquitin-proteasome system > ubiquitin-fold protein conjugation > ubiquitin conjugation (ubiquitylation) > ubiquitin-ligase E3 activities > RING-domain E3 ligase activities > RING-H2-class ligase activities > ubiquitin protein ligase (BRH) (2)
